Nitrogen metabolism in Corynebacterium imitans DSM 44264
Subsystem of EMBL GEMs Corynebacterium imitans DSM 44264, a genome-scale metabolic model of Corynebacterium imitans DSM 44264. It holds 5 reactions and 3 genes.
The model file names no subsystems; reactions are grouped by the subsystem or pathway that their identifiers have in BiGG, VMH, KEGG or MetaCyc, so a group may be only a fragment of its pathway.

1. GLYCL 2, EC 2.1.2.10
   CO2 + 5,10-Methylenetetrahydrofolate + Nicotinamide adenine dinucleotide - reduced + Ammonium -> Glycine + Nicotinamide adenine dinucleotide + 5,6,7,8-Tetrahydrofolate  (cytosol)
   Genes: WP_038591589.1

2. Carboxylic acid dissociation
   CO2 + H2O <-> Carbonic acid  (cytosol)
   Genes: WP_038592421.1

3. Nitric oxide dioxygenase, EC 1.14.12.17
   Nicotinamide adenine dinucleotide - reduced + 2 Nitric oxide + 2 O2 -> H+ + Nicotinamide adenine dinucleotide + 2 Nitrate  (cytosol)
   Genes: WP_038587561.1

4. Nitric oxide dioxygenase, EC 1.14.12.17
   Nicotinamide adenine dinucleotide phosphate - reduced + 2 Nitric oxide + 2 O2 -> H+ + Nicotinamide adenine dinucleotide phosphate + 2 Nitrate  (cytosol)
   Genes: WP_038587561.1

5. Nitrite Reductase (Menaquinole-8, periplasm)
   3 Menaquinol 8 [cytosol] + 2 H+ [periplasm] + Nitrite [periplasm] -> 3 Menaquinone 8 [cytosol] + 2 H2O [periplasm] + Ammonium [periplasm]